Organism: Leeuwenhoekiella aestuarii. Proteins placed by automatic annotation (unreviewed entries).

Sub-pathway: L-glutamate 5-semialdehyde from L-glutamate
Step 1 of 2: glutamate 5-kinase (EC 2.7.2.11). Genes: proB (DSM04_10277, A0A4Q0NX08)
  L-glutamate + ATP = L-glutamyl 5-phosphate + ADP [RHEA:14877]
Step 2 of 2: glutamate-5-semialdehyde dehydrogenase (EC 1.2.1.41). Genes: proA (DSM04_10276, A0A4Q0NW45)
  L-glutamate 5-semialdehyde + phosphate + NADP(+) = L-glutamyl 5-phosphate + NADPH + H(+) [RHEA:19541]

Sub-pathway: L-proline from L-glutamate 5-semialdehyde
Step 1 of 1: pyrroline-5-carboxylate reductase (EC 1.5.1.2). Genes: proC (DSM04_102492, A0A4Q0NXM9), proC (DSM04_10278, A0A4V1KPL4)
  L-proline + NADP(+) = (S)-1-pyrroline-5-carboxylate + NADPH + 2 H(+) [RHEA:14109]
  L-proline + NAD(+) = (S)-1-pyrroline-5-carboxylate + NADH + 2 H(+) [RHEA:14105]

Not placed at a step:
Other members. Genes: DSM04_102584 (A0A4Q0NYS5)

Pathway: L-proline biosynthesis (amino-acid biosynthesis) in Leeuwenhoekiella aestuarii.
